Organism: Rubrivirga marina. Proteins placed by automatic annotation (unreviewed entries).

Sub-pathway: adenosylcobalamin from cob(II)yrinate a,c-diamide
Step 2 of 7: corrinoid adenosyltransferase (EC 2.5.1.17). Genes: BSZ37_10505 (A0A271J003)
  2 cob(II)alamin + reduced [electron-transfer flavoprotein] + 2 ATP = 2 adenosylcob(III)alamin + 2 triphosphate + oxidized [electron-transfer flavoprotein] + 3 H(+) [RHEA:28671]
  2 cob(II)yrinate a,c diamide + reduced [electron-transfer flavoprotein] + 2 ATP = 2 adenosylcob(III)yrinate a,c-diamide + 2 triphosphate + oxidized [electron-transfer flavoprotein] + 3 H(+) [RHEA:11528]

Pathway: adenosylcobalamin biosynthesis (cofactor biosynthesis) in Rubrivirga marina.
